A KEGG organism pathway
Organism: Adelges cooleyi (spruce gall adelgid) (Eukaryotes > Animals > Insects > other Insecta)
The steps and any description are KEGG's general ones. This genome's genes are matched to them by orthology.

Reaction sequence 1:
Step 1: 1-Phosphatidyl-D-myo-inositol => 1-Phosphatidyl-1D-myo-inositol 4-phosphate. ATP + 1-Phosphatidyl-D-myo-inositol <=> ADP + 1-Phosphatidyl-1D-myo-inositol 4-phosphate (R03361, EC 2.7.1.67). Catalysed by phosphatidylinositol 4-kinase A: Pi4KIIIalpha (126842976); phosphatidylinositol 4-kinase type 2: Pi4KIIalpha (126844159); phosphatidylinositol 4-kinase B: fwd (126843738).
Step 2: 1-Phosphatidyl-1D-myo-inositol 4-phosphate => 1-Phosphatidyl-D-myo-inositol 4,5-bisphosphate. ATP + 1-Phosphatidyl-1D-myo-inositol 4-phosphate <=> ADP + 1-Phosphatidyl-D-myo-inositol 4,5-bisphosphate (R03469, EC 2.7.1.68). Catalysed by 1-phosphatidylinositol-4-phosphate 5-kinase: 126843745.
Step 3: 1-Phosphatidyl-D-myo-inositol 4,5-bisphosphate => D-myo-Inositol 1,4,5-trisphosphate. 1-Phosphatidyl-D-myo-inositol 4,5-bisphosphate + H2O <=> D-myo-Inositol 1,4,5-trisphosphate + 1,2-Diacyl-sn-glycerol (R03435, EC 3.1.4.11). Catalysed by phosphatidylinositol phospholipase C, gamma-1: sl (126840281); phosphatidylinositol phospholipase C, beta: Plc21C (126836260), norpA (126846137).
Step 4: D-myo-Inositol 1,4,5-trisphosphate => 1D-myo-Inositol 1,3,4,5-tetrakisphosphate. ATP + D-myo-Inositol 1,4,5-trisphosphate <=> ADP + 1D-myo-Inositol 1,3,4,5-tetrakisphosphate (R03433, EC 2.7.1.127). Catalysed by 1D-myo-inositol-triphosphate 3-kinase: 126834387, IP3K1 (126843402).

Reaction sequence 2:
Step 1: 1D-myo-Inositol 1,3,4-trisphosphate => 1D-myo-Inositol 1,3,4,6-tetrakisphosphate. ATP + 1D-myo-Inositol 1,3,4-trisphosphate <=> ADP + 1D-myo-Inositol 1,3,4,6-tetrakisphosphate (R03429, EC 2.7.1.159). Catalysed by inositol-1,3,4-trisphosphate 5/6-kinase / inositol-tetrakisphosphate 1-kinase: 126834395.
Step 2: 1D-myo-Inositol 1,3,4,6-tetrakisphosphate => 1D-myo-Inositol 1,3,4,5,6-pentakisphosphate. ATP + 1D-myo-Inositol 1,3,4,6-tetrakisphosphate <=> ADP + 1D-myo-Inositol 1,3,4,5,6-pentakisphosphate (R03478, EC 2.7.1.140). Catalysed by inositol-polyphosphate multikinase: Ipk2 (126833216).
Step 3: 1D-myo-Inositol 1,3,4,5,6-pentakisphosphate => Phytic acid. Phytic acid + ADP <=> 1D-myo-Inositol 1,3,4,5,6-pentakisphosphate + ATP (R05202, EC 2.7.1.158). Catalysed by inositol-pentakisphosphate 2-kinase: 126838935, 126845623.

Reaction sequence 3 (genes listed for only part of it):
Step 1: 1D-myo-Inositol 1,3,4,5-tetrakisphosphate => 1D-myo-Inositol 1,3,4-trisphosphate. 1D-myo-Inositol 1,3,4,5-tetrakisphosphate + H2O <=> 1D-myo-Inositol 1,3,4-trisphosphate + Orthophosphate (R03430, EC 3.1.3.56). Catalysed by inositol polyphosphate 5-phosphatase INPP5A: 5PtaseI (126838095); inositol polyphosphate 5-phosphatase INPP5J/K: 126839461.
Step 2: 1D-myo-Inositol 1,3,4-trisphosphate => D-myo-Inositol 3,4-bisphosphate. 1D-myo-Inositol 1,3,4-trisphosphate + H2O <=> D-myo-Inositol 3,4-bisphosphate + Orthophosphate (R03427, EC 3.1.3.57). Catalysed by inositol polyphosphate 1-phosphatase: Ipp (126834427).
Step 3: D-myo-Inositol 3,4-bisphosphate => 1D-myo-Inositol 3-phosphate. Reaction R04372. No gene is listed for this step.
Step 4: 1D-myo-Inositol 3-phosphate => myo-Inositol. 1D-myo-Inositol 3-phosphate + H2O <=> myo-Inositol + Orthophosphate (R01187, EC 3.1.3.25). Catalysed by myo-inositol-1(or 4)-monophosphatase: 126834630, 126842651, 126844534.

Further reactions:
1-Phosphatidyl-D-myo-inositol => Inositol 1-phosphate. 1-Phosphatidyl-D-myo-inositol + H2O <=> Inositol 1-phosphate + 1,2-Diacyl-sn-glycerol (R03332, EC 3.1.4.11). Catalysed by phosphatidylinositol phospholipase C, gamma-1: sl; phosphatidylinositol phospholipase C, beta: Plc21C, norpA.
Inositol 1-phosphate => myo-Inositol. Inositol 1-phosphate + H2O <=> myo-Inositol + Orthophosphate (R01185, EC 3.1.3.25). Catalysed by myo-inositol-1(or 4)-monophosphatase: 126834630, 126842651, 126844534.
3-Oxopropanoate => Acetyl-CoA. 3-Oxopropanoate + CoA + NAD+ <=> Acetyl-CoA + CO2 + NADH + H+ (R00705, EC 1.2.1.18, 1.2.1.27). Catalysed by malonate-semialdehyde dehydrogenase (acetylating) / methylmalonate-semialdehyde dehydrogenase: 126838791.
3-Oxopropanoate => Acetyl-CoA. 3-Oxopropanoate + CoA + NADP+ <=> Acetyl-CoA + CO2 + NADPH + H+ (R00706, EC 1.2.1.18). Catalysed by malonate-semialdehyde dehydrogenase (acetylating) / methylmalonate-semialdehyde dehydrogenase: 126838791.
Glycerone phosphate => D-Glyceraldehyde 3-phosphate. D-Glyceraldehyde 3-phosphate <=> Glycerone phosphate (R01015, EC 5.3.1.1). Catalysed by triosephosphate isomerase (TIM): Tpi (126839046).
myo-Inositol => D-Glucuronate. myo-Inositol + Oxygen <=> D-Glucuronate + H2O (R01184, EC 1.13.99.1). Catalysed by inositol oxygenase: 126838470.
myo-Inositol => 1-Phosphatidyl-D-myo-inositol. CDP-diacylglycerol + myo-Inositol <=> CMP + 1-Phosphatidyl-D-myo-inositol (R01802, EC 2.7.8.11). Catalysed by CDP-diacylglycerol--inositol 3-phosphatidyltransferase: Pis (126846506).
1-Phosphatidyl-D-myo-inositol => 1-Phosphatidyl-1D-myo-inositol 3-phosphate. ATP + 1-Phosphatidyl-D-myo-inositol <=> ADP + 1-Phosphatidyl-1D-myo-inositol 3-phosphate (R03362, EC 2.7.1.137, 2.7.1.154). Catalysed by phosphatidylinositol 3-kinase: Pi3K59F (126842656); phosphatidylinositol-4-phosphate 3-kinase: Pi3K68D (126846219).
1-Phosphatidyl-1D-myo-inositol 3-phosphate => 1-Phosphatidyl-D-myo-inositol. 1-Phosphatidyl-1D-myo-inositol 3-phosphate + H2O <=> 1-Phosphatidyl-D-myo-inositol + Orthophosphate (R03363, EC 3.1.3.67). Catalysed by phosphatidylinositol-3,4,5-trisphosphate 3-phosphatase and dual-specificity protein phosphatase PTEN: Pten (126838585).
Phosphatidylinositol-3,4,5-trisphosphate => 1-Phosphatidyl-D-myo-inositol 4,5-bisphosphate. Phosphatidylinositol-3,4,5-trisphosphate + H2O <=> 1-Phosphatidyl-D-myo-inositol 4,5-bisphosphate + Orthophosphate (R04513, EC 3.1.3.67). Catalysed by phosphatidylinositol-3,4,5-trisphosphate 3-phosphatase and dual-specificity protein phosphatase PTEN: Pten.
1-Phosphatidyl-D-myo-inositol 4,5-bisphosphate => 1-Phosphatidyl-1D-myo-inositol 4-phosphate. 1-Phosphatidyl-D-myo-inositol 4,5-bisphosphate + H2O <=> 1-Phosphatidyl-1D-myo-inositol 4-phosphate + Orthophosphate (R04404, EC 3.1.3.36). Catalysed by inositol polyphosphate 5-phosphatase INPP5B/F: Ocrl (126839205); inositol polyphosphate 5-phosphatase INPP5E: INPP5E (126834923); synaptojanin: Synj (126843781).
1-Phosphatidyl-1D-myo-inositol 4-phosphate => 1-Phosphatidyl-1D-myo-inositol 3,4-bisphosphate. ATP + 1-Phosphatidyl-1D-myo-inositol 4-phosphate <=> ADP + 1-Phosphatidyl-1D-myo-inositol 3,4-bisphosphate (R05795, EC 2.7.1.154). Catalysed by phosphatidylinositol-4-phosphate 3-kinase: Pi3K68D.
1-Phosphatidyl-1D-myo-inositol 3-phosphate => 1-Phosphatidyl-1D-myo-inositol 3,5-bisphosphate. ATP + 1-Phosphatidyl-1D-myo-inositol 3-phosphate <=> ADP + 1-Phosphatidyl-1D-myo-inositol 3,5-bisphosphate (R05802, EC 2.7.1.150). Catalysed by 1-phosphatidylinositol-3-phosphate 5-kinase: fab1 (126840902).
1-Phosphatidyl-1D-myo-inositol 3,5-bisphosphate => 1-Phosphatidyl-1D-myo-inositol 5-phosphate. 1-Phosphatidyl-1D-myo-inositol 3,5-bisphosphate + H2O <=> 1-Phosphatidyl-1D-myo-inositol 5-phosphate + Orthophosphate (R10928, EC 3.1.3.95). Catalysed by myotubularin-related protein 1/2: mtm (126846709); myotubularin-related protein 3/4: 126846920; myotubularin-related protein 6/7/8: Mtmr6 (126841950); myotubularin-related protein 14: EDTP (126836654).
1-Phosphatidyl-1D-myo-inositol 5-phosphate => 1-Phosphatidyl-D-myo-inositol 4,5-bisphosphate. ATP + 1-Phosphatidyl-1D-myo-inositol 5-phosphate <=> ADP + 1-Phosphatidyl-D-myo-inositol 4,5-bisphosphate (R05803, EC 2.7.1.149). Catalysed by 1-phosphatidylinositol-5-phosphate 4-kinase: PIP4K (126836044).
1-Phosphatidyl-D-myo-inositol 4,5-bisphosphate => Phosphatidylinositol-3,4,5-trisphosphate. ATP + 1-Phosphatidyl-D-myo-inositol 4,5-bisphosphate <=> ADP + Phosphatidylinositol-3,4,5-trisphosphate (R04545, EC 2.7.1.153). Catalysed by phosphatidylinositol-4,5-bisphosphate 3-kinase catalytic subunit alpha/beta/delta: Pi3K92E (126840889).
Phosphatidylinositol-3,4,5-trisphosphate => 1-Phosphatidyl-1D-myo-inositol 3,4-bisphosphate. Phosphatidylinositol-3,4,5-trisphosphate + H2O <=> 1-Phosphatidyl-1D-myo-inositol 3,4-bisphosphate + Orthophosphate (R09827, EC 3.1.3.36). Catalysed by inositol polyphosphate 5-phosphatase INPP5B/F: Ocrl; inositol polyphosphate 5-phosphatase INPP5E: INPP5E; synaptojanin: Synj.
1-Phosphatidyl-1D-myo-inositol 3,5-bisphosphate => 1-Phosphatidyl-1D-myo-inositol 3-phosphate. 1-Phosphatidyl-1D-myo-inositol 3,5-bisphosphate + H2O <=> 1-Phosphatidyl-1D-myo-inositol 3-phosphate + Orthophosphate (R12124, EC 3.1.3.-). Catalysed by phosphatidylinositol 3,5-bisphosphate 5-phosphatase: FIG4 (126838162).
1-Phosphatidyl-1D-myo-inositol 4-phosphate => 1-Phosphatidyl-D-myo-inositol. 1-Phosphatidyl-1D-myo-inositol 4-phosphate + H2O <=> 1-Phosphatidyl-D-myo-inositol + Orthophosphate (R11680, EC 3.1.3.-). Catalysed by phosphatidylinositol 4-phosphatase: Sac1 (126846624).
D-myo-Inositol 1,4,5-trisphosphate => 1D-myo-Inositol 1,4-bisphosphate. D-myo-Inositol 1,4,5-trisphosphate + H2O <=> 1D-myo-Inositol 1,4-bisphosphate + Orthophosphate (R03394, EC 3.1.3.56). Catalysed by inositol polyphosphate 5-phosphatase INPP5A: 5PtaseI; inositol polyphosphate 5-phosphatase INPP5J/K: 126839461.
1D-myo-Inositol 1,4-bisphosphate => myo-Inositol 4-phosphate. 1D-myo-Inositol 1,4-bisphosphate + H2O <=> myo-Inositol 4-phosphate + Orthophosphate (R03393, EC 3.1.3.57). Catalysed by inositol polyphosphate 1-phosphatase: Ipp.
myo-Inositol 4-phosphate => myo-Inositol. myo-Inositol 4-phosphate + H2O <=> myo-Inositol + Orthophosphate (R01186, EC 3.1.3.25). Catalysed by myo-inositol-1(or 4)-monophosphatase: 126834630, 126842651, 126844534.
D-myo-Inositol 1,4,5-trisphosphate => 1D-myo-Inositol 1,4,5,6-tetrakisphosphate. ATP + D-myo-Inositol 1,4,5-trisphosphate <=> ADP + 1D-myo-Inositol 1,4,5,6-tetrakisphosphate (R05800, EC 2.7.1.151). Catalysed by inositol-polyphosphate multikinase: Ipk2.
1D-myo-Inositol 1,4,5,6-tetrakisphosphate => 1D-myo-Inositol 1,3,4,5,6-pentakisphosphate. ATP + 1D-myo-Inositol 1,4,5,6-tetrakisphosphate <=> ADP + 1D-myo-Inositol 1,3,4,5,6-pentakisphosphate (R05801, EC 2.7.1.151). Catalysed by inositol-polyphosphate multikinase: Ipk2.
1D-myo-Inositol 1,3,4,5-tetrakisphosphate => D-myo-Inositol 1,4,5-trisphosphate. 1D-myo-Inositol 1,3,4,5-tetrakisphosphate + H2O <=> D-myo-Inositol 1,4,5-trisphosphate + Orthophosphate (R03434, EC 3.1.3.62). Catalysed by multiple inositol-polyphosphate phosphatase / 2,3-bisphosphoglycerate 3-phosphatase: 126833498, 126834083, 126834418, 126834674, 126834931, 126835153, 126835453, 126835586, 126839892, 126839927, 126839928, 126839938, 126842586, 126845135, 126845647, 126845702, 126845809, 126846458, 126846652, 126846830.
1D-myo-Inositol 1,3,4-trisphosphate => 1D-myo-Inositol 1,3,4,5-tetrakisphosphate. ATP + 1D-myo-Inositol 1,3,4-trisphosphate <=> ADP + 1D-myo-Inositol 1,3,4,5-tetrakisphosphate (R03428, EC 2.7.1.159). Catalysed by inositol-1,3,4-trisphosphate 5/6-kinase / inositol-tetrakisphosphate 1-kinase: 126834395.
Phytic acid => 1-Diphosinositol pentakisphosphate. ATP + Phytic acid <=> ADP + 1-Diphosinositol pentakisphosphate (R05799, EC 2.7.4.24). Catalysed by inositol-hexakisphosphate/diphosphoinositol-pentakisphosphate 1-kinase: 126839309.
5-PP-InsP5 => 1D-myo-Inositol 1,5-bis(diphosphate) 2,3,4,6-tetrakisphosphate. ATP + 5-PP-InsP5 <=> ADP + 1D-myo-Inositol 1,5-bis(diphosphate) 2,3,4,6-tetrakisphosphate (R08964, EC 2.7.4.24). Catalysed by inositol-hexakisphosphate/diphosphoinositol-pentakisphosphate 1-kinase: 126839309.
1D-myo-Inositol 3,4,5,6-tetrakisphosphate <=> 1D-myo-Inositol 1,3,4,5,6-pentakisphosphate. ATP + 1D-myo-Inositol 3,4,5,6-tetrakisphosphate <=> ADP + 1D-myo-Inositol 1,3,4,5,6-pentakisphosphate (R03479, EC 2.7.1.134). Catalysed by inositol-1,3,4-trisphosphate 5/6-kinase / inositol-tetrakisphosphate 1-kinase: 126834395.
D-Glucose 6-phosphate <=> 1D-myo-Inositol 3-phosphate (R07324, EC 5.5.1.4). Catalysed by myo-inositol-1-phosphate synthase: 126839760, 126843703.

The pathway described above: Inositol phosphate metabolism - Adelges cooleyi (spruce gall adelgid)
KEGG pathway acoo00562
Class: Metabolism > Carbohydrate metabolism

Modules complete in this genome:
Inositol phosphate metabolism, PI=> PIP2 => Ins(1,4,5)P3 => Ins(1,3,4,5)P4 (M00130)
Inositol phosphate metabolism, Ins(1,3,4)P3 => phytate (M00132)
